Glycolysis in Tetrapisispora phaffii CBS 4417

Class: Carbohydrate degradation. Proteins placed by automatic annotation (unreviewed entries).

Sub-pathway: D-glyceraldehyde 3-phosphate and glycerone phosphate from D-glucose
Step 1 of 4: hexokinase (EC 2.7.1.1). Genes: TPHA0G03730 (TPHA_0G03730, G8BWD5)
  a D-hexose + ATP = a D-hexose 6-phosphate + ADP + H(+) [RHEA:22740]
  D-fructose + ATP = D-fructose 6-phosphate + ADP + H(+) [RHEA:16125]
Step 2 of 4: glucose-6-phosphate isomerase (EC 5.3.1.9). Genes: TPHA0L01710 (TPHA_0L01710, G8C046)
  alpha-D-glucose 6-phosphate = beta-D-fructose 6-phosphate [RHEA:11816]
Step 3 of 4: 6-phosphofructokinase (EC 2.7.1.11). Genes: TPHA0A05200 (TPHA_0A05200, G8BNW7), TPHA0H02160 (TPHA_0H02160, G8BWG9)
  beta-D-fructose 6-phosphate + ATP = beta-D-fructose 1,6-bisphosphate + ADP + H(+) [RHEA:16109]
Step 4 of 4: fructose-bisphosphate aldolase (EC 4.1.2.13). Genes: TPHA0C02720 (TPHA_0C02720, G8BRP9), TPHA0N01360 (TPHA_0N01360, G8C189)
  beta-D-fructose 1,6-bisphosphate = D-glyceraldehyde 3-phosphate + dihydroxyacetone phosphate [RHEA:14729]

Sub-pathway: D-glyceraldehyde 3-phosphate from glycerone phosphate
Step 1 of 1: triose-phosphate isomerase (EC 5.3.1.1). Genes: TPHA0M01210 (TPHA_0M01210, G8C0I1)
  D-glyceraldehyde 3-phosphate = dihydroxyacetone phosphate [RHEA:18585]

Sub-pathway: pyruvate from D-glyceraldehyde 3-phosphate
Step 1 of 5: glyceraldehyde-3-phosphate dehydrogenase (phosphorylating) (EC 1.2.1.12); glyceraldehyde-3-phosphate dehydrogenase (NAD(P)(+)) (phosphorylating) (EC 1.2.1.59). Genes: TPHA0A04720 (TPHA_0A04720, G8BNR9)
  D-glyceraldehyde 3-phosphate + phosphate + NAD(+) = (2R)-3-phospho-glyceroyl phosphate + NADH + H(+) [RHEA:10300]
Step 3 of 5: phosphoglycerate mutase (2,3-diphosphoglycerate-dependent) (EC 5.4.2.11); phosphoglycerate mutase (2,3-diphosphoglycerate-independent) (EC 5.4.2.12). Genes: TPHA0E02380 (TPHA_0E02380, G8BTV2), TPHA0P00600 (TPHA_0P00600, G8C240)
  (2R)-2-phosphoglycerate = (2R)-3-phosphoglycerate [RHEA:15901]
Step 4 of 5: phosphopyruvate hydratase (EC 4.2.1.11). Genes: TPHA0H01210 (TPHA_0H01210, G8BX25)
  (2R)-2-phosphoglycerate = phosphoenolpyruvate + H2O [RHEA:10164]
Step 5 of 5: pyruvate kinase (EC 2.7.1.40). Genes: TPHA0H02840 (TPHA_0H02840, G8BWN6)
  pyruvate + ATP = phosphoenolpyruvate + ADP + H(+) [RHEA:18157]

Not placed at a step:
Other members. Genes: TPHA0B04850 (TPHA_0B04850, G8BQ73), TPHA0E03770 (TPHA_0E03770, G8BU88)
